Organism: Leptospira neocaledonica. Proteins placed by automatic annotation (unreviewed entries).

Sub-pathway: lipid IV(A) from (3R)-3-hydroxytetradecanoyl-[acyl-carrier-protein] and UDP-N-acetyl-alpha-D-glucosamine
Step 2 of 6: UDP-3-O-acyl-N-acetylglucosamine deacetylase (EC 3.5.1.108). Genes: lpxC (CH365_14795, A0A2M9ZVP9)
  a UDP-3-O-[(3R)-3-hydroxyacyl]-N-acetyl-alpha-D-glucosamine + H2O = a UDP-3-O-[(3R)-3-hydroxyacyl]-alpha-D-glucosamine + acetate [RHEA:67816]
Step 6 of 6: tetraacyldisaccharide 4'-kinase (EC 2.7.1.130). Genes: lpxK (CH365_03885, A0A2N0A2G6)
  a lipid A disaccharide + ATP = a lipid IVA + ADP + H(+) [RHEA:67840]

Pathway: lipid IV(A) biosynthesis (glycolipid biosynthesis) in Leptospira neocaledonica.
